EMBL GEMs Thioalkalivibrio versutus D301: Methylglyoxal Metabolism
Organism: Thioalkalivibrio versutus D301
3 reactions and 4 genes.
The model file names no subsystems; reactions are grouped by the subsystem or pathway that their identifiers have in BiGG, VMH, KEGG or MetaCyc, so a group may be only a fragment of its pathway.

- Dihydroxyacetone phosphate → Methylglyoxal + Phosphate in the cytosol. Methylglyoxal synthase (EC 4.2.3.3), spontaneous (no gene).
- Reduced glutathione + Methylglyoxal → (R)-S-Lactoylglutathione in the cytosol. Lactoylglutathione lyase (EC 4.4.1.5), encoded by WP_047251210.1 or WP_047251433.1.
- H2O + (R)-S-Lactoylglutathione → Reduced glutathione + H+ + D-Lactate in the cytosol. Hydroxyacylglutathione hydrolase (EC 3.1.2.6), encoded by WP_018649727.1 or WP_019568766.1.

Genes: WP_018649727.1, WP_019568766.1, WP_047251210.1, WP_047251433.1